# C5-Branched dibasic acid metabolism - Streptomyces secundicynarae
KEGG pathway ssec00660
Organism: Streptomyces secundicynarae (Prokaryotes > Bacteria > Actinomycetota > Streptomyces)
The steps and any description are KEGG's general ones. This genome's genes are matched to them by orthology.
Only part of this genome's gene assignments is listed here.
Class: Metabolism > Carbohydrate metabolism

## Reactions
- (R)-2-Methylmalate <=> 2-Methylmaleate. (R)-2-Methylmalate <=> 2-Methylmaleate + H2O (R03896, EC 4.2.1.35). Catalysed by 3-isopropylmalate/(R)-2-methylmalate dehydratase large subunit: leuC (ABZO29_14535); 3-isopropylmalate/(R)-2-methylmalate dehydratase small subunit: leuD (ABZO29_14530).
- 2-Methylmaleate <=> D-erythro-3-Methylmalate. 2-Methylmaleate + H2O <=> D-erythro-3-Methylmalate (R03898, EC 4.2.1.35). Catalysed by 3-isopropylmalate/(R)-2-methylmalate dehydratase large subunit: leuC; 3-isopropylmalate/(R)-2-methylmalate dehydratase small subunit: leuD.
- Pyruvate => (S)-2-Acetolactate. (S)-2-Acetolactate + CO2 <=> 2 Pyruvate (R00226, EC 2.2.1.6). Catalysed by acetolactate synthase I/II/III large subunit: ABZO29_14775; acetolactate synthase I/III small subunit: ilvN (ABZO29_14770).
- Itaconate <=> Itaconyl-CoA. ATP + Itaconate + CoA <=> ADP + Orthophosphate + Itaconyl-CoA (R02404, EC 6.2.1.5). Catalysed by succinyl-CoA synthetase alpha subunit: sucD (ABZO29_18165); succinyl-CoA synthetase beta subunit: sucC (ABZO29_18170).
